Siroheme biosynthesis in Aspergillus parasiticus

Class: Porphyrin-containing compound metabolism. Proteins placed by automatic annotation (unreviewed entries).

Sub-pathway: precorrin-2 from uroporphyrinogen III
Step 1 of 1: uroporphyrinogen-III C-methyltransferase (EC 2.1.1.107); precorrin-2 dehydrogenase (EC 1.3.1.76). Genes: BDV34DRAFT_199976 (A0A5N6DDE0)
  uroporphyrinogen III + 2 S-adenosyl-L-methionine = precorrin-2 + 2 S-adenosyl-L-homocysteine + H(+) [RHEA:32459]
  precorrin-2 + NAD(+) = sirohydrochlorin + NADH + 2 H(+) [RHEA:15613]

Sub-pathway: sirohydrochlorin from precorrin-2
Step 1 of 1: precorrin-2 dehydrogenase (EC 1.3.1.76). Genes: BDV34DRAFT_162768 (A0A5N6D983)
  precorrin-2 + NAD(+) = sirohydrochlorin + NADH + 2 H(+) [RHEA:15613]
